AGORA2 Fusobacterium nucleatum subsp vincentii 4 1 13: Vitamin B6 metabolism
Organism: Fusobacterium nucleatum subsp vincentii 4 1 13
4 reactions and 4 genes.

1. Erythrose 4-phosphate dehydrogenase, EC 1.2.1.72
   D-Erythrose 4-phosphate + Water + Nicotinamide adenine dinucleotide <=> 4-Phospho-D-erythronate + 2 proton + Nicotinamide adenine dinucleotide - reduced  (cytosol)
   Genes: 469606.8.748.peg

2. Erythronate 4-phosphate (4per) dehydrogenase, EC 1.1.1.290
   4-Phospho-D-erythronate + Nicotinamide adenine dinucleotide <=> proton + Nicotinamide adenine dinucleotide - reduced + 2-Oxo-3-hydroxy-4-phosphobutanoate  (cytosol)
   Genes: 469606.8.478_4.peg

3. NAD-dependent threonine 4-phosphate dehydrogenase, EC 1.1.1.262
   Nicotinamide adenine dinucleotide + O-Phospho-4-hydroxy-L-threonine <=> 2-Amino-3-oxo-4-phosphonooxybutyrate + proton + Nicotinamide adenine dinucleotide - reduced  (cytosol)
   Genes: 469606.8.1726_7.peg

4. Pyridoxine biosynthesis glutamine amidotransferase, EC 2.4.2.-
   Glyceraldehyde 3-phosphate + L-glutamine + D-ribulose 5-phosphate(2-) => L-glutamate + 3 Water + proton + hydrogenphosphate + Pyridoxal 5-phosphate  (cytosol)
   Genes: 469606.3.peg.626

Genes: 469606.8.748.peg, 469606.8.478_4.peg, 469606.8.1726_7.peg, 469606.3.peg.626